Tetrahydrofolate biosynthesis in Variovorax gossypii

Class: Cofactor biosynthesis. Proteins placed by automatic annotation (unreviewed entries).

Sub-pathway: 5,6,7,8-tetrahydrofolate from 7,8-dihydrofolate
Step 1 of 1: dihydrofolate reductase (EC 1.5.1.3). Genes: EJP69_26065 (A0A431TF50)
  (6S)-5,6,7,8-tetrahydrofolate + NADP(+) = 7,8-dihydrofolate + NADPH + H(+) [RHEA:15009]

Not placed at a step:
Other members. Genes: folK (EJP69_13225, A0A3S0H2K7)
